Vesicle trafficking > exocytic trafficking > Exocyst complex > component EXO84
Helianthus annuus, MapMan bin assignment (PLAZA 5.0)

Identifier: 22.5.1.8
Parent bin: Vesicle trafficking > exocytic trafficking > Exocyst complex

Genes assigned to this bin (6):
- HanXRQChr04g0111321
- HanXRQChr10g0311541
- HanXRQChr13g0399981
- HanXRQChr15g0487341
- HanXRQChr12g0359931
- HanXRQChr14g0446501
